Pyrimidine metabolism in unclassified Ruminococcaceae (metagenomic species pangenome msp_1386)
Subsystem of Gut microbiome atlas model msp_1386, a genome-scale metabolic model of unclassified Ruminococcaceae (metagenomic species pangenome msp_1386). It holds 18 reactions.
The model file names no subsystems; reactions are grouped by the subsystem or pathway that their identifiers have in BiGG, VMH, KEGG or MetaCyc, so a group may be only a fragment of its pathway.

1. ATP:CMP phosphotransferase (rxn00364), EC 2.7.4.14
   ATP + CMP <=> ADP + CDP  (cytosol)

2. UTP:ammonia ligase(ADP-forming) (rxn00410), EC 6.3.4.2
   ATP + NH3 + UTP <=> ADP + Phosphate + CTP + 2 H+  (cytosol)

3. UTP:ammonia ligase(ADP-forming) (rxn00412), EC 6.3.4.2
   H2O + ATP + L-Glutamine + UTP => ADP + Phosphate + L-Glutamate + CTP + 2 H+  (cytosol)

4. Carbon-dioxide:L-glutamine amido-ligase (ADP-forming, (rxn00414), EC 6.3.5.5
   H2O + 2 ATP + L-Glutamine + H2CO3 => 2 ADP + Phosphate + L-Glutamate + H+ + Carbamoylphosphate  (cytosol)

5. Carbamoyl-phosphate:L-aspartate carbamoyltransferase (rxn01018), EC 2.1.3.2
   L-Aspartate + Carbamoylphosphate => Phosphate + 2 H+ + N-Carbamoyl-L-aspartate  (cytosol)

6. (S)-Dihydroorotate amidohydrolase (rxn01465), EC 3.5.2.3
   H2O + S-Dihydroorotate <=> H+ + N-Carbamoyl-L-aspartate  (cytosol)

7. ATP:uridine 5'-phosphotransferase (rxn00709), EC 2.7.1.48
   ATP + Uridine => ADP + UMP  (cytosol)

8. ATP:nucleoside-phosphate phosphotransferase (rxn00119), EC 2.7.4.4, 2.7.4.14, 2.7.4.22, 2.7.4.-
   ATP + UMP <=> ADP + UDP  (cytosol)

9. Orotidine-5'-phosphate carboxy-lyase (rxn00710), EC 4.1.1.23
   H+ + Orotidylic acid <=> CO2 + UMP  (cytosol)

10. (S)-Dihydroorotate:(acceptor) oxidoreductase (rxn01361), EC 1.3.1.14, 1.3.99.11, 1.3.3.2
   NADH + H+ + Orotate => NAD + S-Dihydroorotate  (cytosol)

11. Orotidine-5'-phosphate:pyrophosphate phosphoribosyltransferase (rxn01362), EC 2.4.2.10
   PRPP + Orotate => PPi + Orotidylic acid  (cytosol)

12. ATP:dTMP phosphotransferase (rxn01513), EC 2.7.4.12, 2.7.4.9
   ATP + dTMP <=> ADP + dTDP  (cytosol)

13. ATP:deoxyuridine 5'-phosphotransferase (rxn01518), EC 2.7.1.21
   ATP + Deoxyuridine => ADP + dUMP  (cytosol)

14. ATP:dTMP phosphotransferase (rxn01517), EC 2.7.4.4, 2.7.4.9
   ATP + dUMP <=> ADP + dUDP  (cytosol)

15. deoxyuridine:orthophosphate 2-deoxy-D-ribosyltransferase (rxn01799), EC 2.4.2.1, 2.4.2.4, 2.4.2.23, 2.4.2.2
   Phosphate + H+ + Deoxyuridine <=> Uracil + deoxyribose-1-phosphate  (cytosol)

16. Ribonucleotide reductase: UTP (rxn05236), EC 1.17.4.2
   UTP + trdrd => H2O + dUTP + trdox  (cytosol)

17. dUTP nucleotidohydrolase (rxn01519), EC 3.6.1.19, 3.6.1.23
   H2O + dUTP => PPi + dUMP  (cytosol)

18. TRDR (rxn05289), EC 1.6.4.5, 1.8.1.9
   NADP + trdrd => NADPH + H+ + trdox  (cytosol)